EMBL GEMs Sphingomonas echinoides ATCC 14820, a genome-scale metabolic model of Sphingomonas echinoides ATCC 14820: subsystems with one or two reactions
The model file names no subsystems; reactions are grouped by the subsystem or pathway that their identifiers have in BiGG, VMH, KEGG or MetaCyc, so a group may be only a fragment of its pathway.

Benzoate degradation
- CoA + 3-Oxoadipyl-CoA => Acetyl-CoA + Succinyl-CoA in the cytosol. 3-oxoadipyl-CoA thiolase (EC 2.3.1.174), encoded by WP_010402464.1 or WP_010404123.1 or WP_010406849.1.

Urea cycle and metabolism of amino groups
- 4-Aminobutanal + H2O + NADP+ => 4-Aminobutanoate + 2 H+ + NADPH in the cytosol. 4-Aminobutyraldehyde:NAD+ oxidoreductase (EC 1.2.1.3), encoded by WP_010406369.1.

Pyruvate Met
- Acetyl phosphate + H2O => Acetate + H+ + Phosphate in the cytosol. Acylphosphatase (2) (EC 3.6.1.7), encoded by WP_010403168.1.

Nucleotide Metabolism
- AMP + Inorganic triphosphate <=> ADP + Diphosphate in the cytosol. Adenylate kinase (Inorganic triphosphate) (EC 2.7.4.3), encoded by WP_010403708.1.
- ATP + Ammonium + UTP => ADP + CTP + 2 H+ + Phosphate in the cytosol. CTP synthase  NH3 (EC 6.3.4.2), encoded by WP_010403321.1.

Nucleotides
- DAMP + DATP <=> 2 DADP in the cytosol. Adenylate kinase (d form), encoded by WP_010403708.1.
- ATP + H+ + Sulfate => Adenosine 5'-phosphosulfate + Diphosphate in the cytosol. Sulfate adenylyltransferase (EC 2.7.7.4), encoded by WP_010408502.1 and WP_083834188.1.

Coenzymes and prosthetic groups
- 5-amino-1-(5-phospho-D-ribosyl)imidazole + H2O => 4-Amino-5-hydroxymethyl-2-methylpyrimidine + Glycolaldehyde + 0.5 O2 + Phosphate in the cytosol. 4 amino 5 hydroxymethyl 2 methylpyrimidine synthetase, encoded by WP_010406015.1.

IMP Biosynthesis
- 5-amino-1-(5-phospho-D-ribosyl)imidazole + CO2 <=> 5-amino-1-(5-phospho-D-ribosyl)imidazole-4-carboxylate + H+ in the cytosol. Phosphoribosylaminoimidazole carboxylase (EC 4.1.1.21), encoded by WP_010406464.1 and WP_040602094.1.

Glycerolipid metabolism
- D-Glyceraldehyde + H+ + NADPH => Glycerol + NADP+ in the cytosol. Alcohol dehydrogenase  glycerol  NADP (EC 1.1.1.72), encoded by WP_010403522.1.
- D-Glyceraldehyde + H2O + NAD+ => (R)-Glycerate + 2 H+ + NADH in the cytosol. D-Glyceraldehyde dehydrogenase (EC 1.2.1.3), encoded by WP_010406369.1.

Redox Metabolism
- Hydrogen peroxide + Methanol => Formaldehyde + 2 H2O in the cytosol. Peroxidase (multiple substrates) (EC 1.11.1.7), encoded by WP_010407471.1.
- Formaldehyde + H2O + NAD+ => Formate + 2 H+ + NADH in the cytosol. Aldehyde dehydrogenase  formaldehyde  NAD (EC 1.2.1.46), encoded by WP_010402541.1 or WP_010403753.1.

Alternate Carbon and Nitrogen source, Amines and Polyamines Metabolism
- Betaine aldehyde + H2O + NADP+ => Glycine betaine + 2 H+ + NADPH in the cytosol. Betaine-aldehyde dehydrogenase (EC 1.2.1.8), no gene assigned.
- H2O + Choline sulfate => Choline + H+ + Sulfate in the cytosol. CHOLINE-SULFATASE-RXN (EC 3.1.6.6), encoded by WP_010404799.1.

Aromatic Compound degradation
- CoA + 4 H+ + O-Succinylbenzoyl-CoA <=> Succinyl-CoA + Benzoyl-CoA in the cytosol. Benzoylsuccinyl-CoA thiolase, no gene assigned.
- 4 H+ + Succinyl-CoA + Benzoate <=> Succinate + Benzoyl-CoA in the cytosol. Succinyl:benzoate CoA transferase, no gene assigned.

Other Amino Acid Metabolism
- Choline + NAD+ => Betaine aldehyde + H+ + NADH in the cytosol. Choline dehydrogenase (EC 1.1.1.1), encoded by WP_010406039.1.

Pyrimidine metabolism
- CTP + H+ + H2O => Ammonium + UTP in the cytosol. DCTP deaminase (EC 3.5.4.13), encoded by WP_010407963.1.

Purine metabolism
- ATP + Deoxyguanosine => ADP + DGMP + H+ in the cytosol. Deoxyguanosine kinase (EC 2.7.1.113, 2.7.1.145, 2.7.1.74), no gene assigned.

Folate biosynthesis
- Dihydroneopterin => Glycolaldehyde + 2 Amino 4 hydroxy 6 hydroxymethyl 7 8 dihydropteridine in the cytosol. Dihydroneopterin aldolase, no gene assigned.
- 4-Aminobenzoate + 2 Amino 4 hydroxy 6 hydroxymethyl 7 8 dihydropteridine => Dihydropteroate + H2O in the cytosol. Dihydropteroate synthase, encoded by WP_010406216.1.

4 hydroxyphenylacetate catabolism
- O2 + 3-4-Dihydroxyphenylacetate => H+ + 2-Hydroxy-5-carboxymethylmuconate-Semialdehyde in the cytosol. 3 4 dihydroxyphenylacetate 2 3 dioxygenase (EC 1.13.11.15), encoded by WP_010402575.1.
- H+ + 5-Carboxy-2-oxohept-3-enedioate => CO2 + 2-Hydroxyhepta-2-4-dienedioate in the cytosol. 5 carboxy 2 oxohept 3 enedioate decarboxylation, no gene assigned.

Riboflavin metabolism
- GTP + 3 H2O => Formate + 2 H+ + Diphosphate + 2 5 Diamino 6 hydroxy 4 5 phosphoribosylamino pyrimidine in the cytosol. GTP cyclohydrolase II, encoded by WP_010402430.1 or WP_010405931.1.
- H+ + H2O + 2 5 Diamino 6 hydroxy 4 5 phosphoribosylamino pyrimidine => 5-Amino-6-(5'-phosphoribosylamino)uracil + Ammonium in the cytosol. Diaminohydroxyphosphoribosylaminopyrimidine deaminase, no gene assigned.

Fatty acid synthesis
- 3 H+ + Malonyl-[acyl-carrier protein] + 2 NADPH + Octadecanoyl-ACP (n-C18:0ACP) => Acyl carrier protein + CO2 + H2O + 2 NADP+ + Eicosanoyl-ACP (n-C20:0) in the cytosol. Fatty acid biosynthesis (n-C20:0), no gene assigned.

Methane metabolism
- Formate + NAD+ => CO2 + NADH in the cytosol. Formate dehydrogenase (EC 1.2.1.2), encoded by WP_010402674.1 and WP_010402679.1.

Photosynthesis
- H+ + NADP+ + 2 Reduced ferredoxin <=> NADPH + 2 Oxidized ferredoxin in the cytosol. Ferredoxin---NADP+ reductase (EC 1.18.1.2), no gene assigned.

Respiratory chain
- NADP+ + Reduced ferredoxin <=> H+ + NADPH + Oxidized ferredoxin in the cytosol. FRDO (EC 1.18.1.2), encoded by WP_010408526.1 and WP_010408528.1.

Galactose metabolism
- H2O + Tryptophanyl-beta-D-glucuronide => D-Glucuronate + H+ + L-Tryptophan in the cytosol. Beta-glucuronidase (tryptophanyl), no gene assigned.
- L-Tryptophan + UDP-D-glucuronate <=> UDP + Tryptophanyl-beta-D-glucuronide in the cytosol. Glucuronosyltransferase (tryptophanyl), no gene assigned.

Glucan Metabolism
- 3 H2O + Beta-1,3/1,4-glucan (Barley, n=4, Glc beta1->3,4 Glc) => 4 D-Glucose in the cytosol. Glucan hydrolysis by beta-1,4- and beta-1,3 glucosidase, encoded by WP_010404944.1.
- 5 H2O + Beta-1,3/1,4-glucan (Barley, n=6, Glc beta1->3,4 Glc) => 6 D-Glucose in the cytosol. Glucan hydrolysis by beta-1,4- and beta-1,3 glucosidase, encoded by WP_010404944.1.

Glyoxylate and dicarboxylate metabolism
- Glyoxylate + H2O + NAD+ => 2 H+ + NADH + Oxalate in the cytosol. Glyoxylate oxidase, encoded by WP_010406369.1.

Glyoxylate Metabolism
- ATP + (R)-Glycerate => 3-Phospho-D-glycerate + ADP + H+ in the cytosol. Glycerate kinase (EC 2.7.1.31), no gene assigned.

Calvin cycle/Pentose phosphate pathway
- (R)-S-Lactoylglutathione <=> Reduced glutathione + Methylglyoxal in the cytosol. Glyoxalase I; Ni-dependent (EC 4.4.1.5), encoded by WP_010407086.1.

Glutathione metabolism
- 2 Reduced glutathione + Hydrogen peroxide => Oxidized glutathione + 2 H2O in the cytosol. Glutathione peridoxase (EC 1.11.1.9), encoded by WP_010403303.1.

Butanoate metabolism
- CO2 + H2O <=> H+ + Bicarbonate in the cytosol. HCO3 equilibration reaction (EC 4.2.1.1), encoded by WP_010402749.1 or WP_010403596.1 (can also be spontaneous).

Laminarine Metabolism
- H2O + Laminaribiose => 2 D-Glucose in the cytosol. Laminaribiase, encoded by WP_010404944.1.

Fructose and mannose metabolism
- GTP + H+ + D-Mannose 1-phosphate => GDP-D-mannose + Diphosphate in the cytosol. Mannose 1 phosphate guanylyltransferase (EC 2.7.7.13), encoded by WP_010402850.1.
- NAD+ + D-Sorbitol => D-Fructose + H+ + NADH in the cytosol. D sorbitol dehydrogenase  D fructose producing (EC 1.1.1.15), encoded by WP_010402391.1.

Inositol phosphate metabolism
- D-Glucose 6-phosphate => 1D-myo-Inositol 1-phosphate in the cytosol. Myo Inositol 1 phosphate synthase (EC 5.5.1.4), encoded by WP_010402643.1.

1 2 Propanediol Catabolism
- CoA + NAD+ + Propanal <=> H+ + NADH + Propanoyl-CoA in the cytosol. Methylmalonate-semialdehyde dehydrogenase (propanol) (EC 1.2.1.87), encoded by WP_010406943.1.

Inositol Metabolism
- CoA + Malonate semialdehyde + NAD+ => Acetyl-CoA + CO2 + NADH in the cytosol. Methylmalonate-semialdehyde dehydrogenase (malonic semialdehyde) (EC 1.2.1.27), encoded by WP_010406943.1.

Propanoate metabolism
- CoA + NAD+ + (S)-Methylmalonate semialdehyde => CO2 + NADH + Propanoyl-CoA in the cytosol. (S)-Methylmalonate semialdehyde:NAD+ oxidoreductase (CoA-propanoylating) (EC 1.2.1.27), no gene assigned.

Other
- H+ + Ammonia <=> Ammonium in the cytosol. Ammomnium proton dissociation, spontaneous (no gene).

Biomass and maintenance functions
- ATP + H2O => ADP + H+ + Phosphate in the cytosol. Nucleoside-triphosphatase (ATP) (EC 3.6.4.9), encoded by WP_010403090.1 or WP_010405435.1.
- ATP + H2O => ADP + H+ + Phosphate in the cytosol. ATP maintenance requirement (EC 3.6.1.15, 3.6.1.3, 3.6.1.5), spontaneous (no gene).

Nitrite metabolism
- Nitrate + Reduced thioredoxin => H2O + Nitrite + Oxidized thioredoxin in the cytosol. NTRARz, encoded by WP_010403117.1.

Photorespiration/Glyoxylate Degredation
- H+ + Oxalate => CO2 + Formate in the cytosol. Oxalate decarboxylase (EC 4.1.1.2), encoded by WP_010406558.1.

Respiration
- ATP + Diphosphate => ADP + Inorganic triphosphate in the cytosol. Polyphosphate kinase, encoded by WP_010402740.1 or WP_010402747.1.
- ATP + Phosphate => ADP + Diphosphate in the cytosol. Polyphosphate kinase, encoded by WP_010402747.1.

Vitamin B6 metabolism
- O2 + Pyridoxine => Hydrogen peroxide + Pyridoxal in the cytosol. Pyridoxine oxidase (EC 1.4.3.5), encoded by WP_010404853.1.

Pyridoxine Metabolism
- 2 Hydrogen peroxide + Pyridoxamine => 2 H2O + Ammonium + 0.5 O2 + Pyridoxal in the cytosol. Pyridoxal oxidase (EC 1.4.3.5), encoded by WP_010404853.1.

Alternate Carbon source
- H2O + Raffinose => D-Fructose + Melibiose in the periplasm. Raffinose hydrolase (EC 3.2.1.26), no gene assigned.

Pentose and glucuronate interconversions
- H+ [extracellular space] + Ribitol [extracellular space] => H+ [cytosol] + Ribitol [cytosol]. Ribitol transport in via proton symporter, no gene assigned.
- NAD+ + Ribitol <=> H+ + NADH + D-Ribulose in the cytosol. Ribitol dehydrogenase (EC 1.1.1.56), encoded by WP_010407649.1.

Secondary transporters
- H+ [extracellular space] + D-Sorbitol [extracellular space] => H+ [cytosol] + D-Sorbitol [cytosol]. D sorbitol transport in via proton symport, encoded by WP_050810883.1.

Alanine, aspartate and glutamate metabolism
- Pyruvate + L-Serine <=> L-Alanine + Hydroxypyruvate in the cytosol. Serine-pyruvate aminotransferase (EC 2.6.1.51), no gene assigned.

SUC transport
- ATP [cytosol] + H2O [cytosol] + Sucrose [extracellular space] => ADP [cytosol] + H+ [cytosol] + Phosphate [cytosol] + Sucrose [cytosol]. Sucrose transport in via ABC transport, no gene assigned.

Cofactor and Prosthetic Group Metabolism
- Hydrogen peroxide + Reduced thioredoxin => 2 H2O + Oxidized thioredoxin in the cytosol. Hydrogen peroxide reductase (thioredoxin) (EC 1.11.1.16), encoded by WP_010402847.1 and WP_010403943.1.